A KEGG organism pathway
Organism: Vibrio paracholerae (Prokaryotes > Bacteria > other Gammaproteobacteria > Vibrio)
Genes are placed on KEGG's reference pathway by orthology. The organism may not use every step.

Reactions:
* Chorismate <=> Isochorismate (R01717, EC 5.4.4.2). Catalysed by isochorismate synthase: dhbC (SA104470976_01955); menaquinone-specific isochorismate synthase: menF (SA104470976_01681).
* Isochorismate => (2S,3S)-2,3-Dihydro-2,3-dihydroxybenzoate. Isochorismate + H2O <=> (2S,3S)-2,3-Dihydro-2,3-dihydroxybenzoate + Pyruvate (R03037, EC 3.3.2.1). Catalysed by bifunctional isochorismate lyase / aryl carrier protein: dhbB (SA104470976_01957).
* (2S,3S)-2,3-Dihydro-2,3-dihydroxybenzoate => 2,3-Dihydroxybenzoate. (2S,3S)-2,3-Dihydro-2,3-dihydroxybenzoate + NAD+ <=> 2,3-Dihydroxybenzoate + NADH + H+ (R01505, EC 1.3.1.28). Catalysed by 2,3-dihydro-2,3-dihydroxybenzoate dehydrogenase: dhbA (SA104470976_01954).
* 2,3-Dihydroxybenzoate => Enterochelin. 6 ATP + 3 2,3-Dihydroxybenzoate + 3 L-Serine <=> Enterochelin + 6 AMP + 6 Diphosphate (R07644, EC 6.3.2.14). Catalysed by bifunctional isochorismate lyase / aryl carrier protein: dhbB; enterobactin synthetase component D / holo-[acyl-carrier protein] synthase: SA104470976_01948; 2,3-dihydroxybenzoate---[aryl-carrier protein] ligase: dhbE (SA104470976_01956); L-serine---[L-seryl-carrier protein] ligase: dltA (SA104470976_01311).

Other genes on the map:
* dhbF (SA104470976_01953): Amide synthase component of siderophore synthetase [K04778]
* tycC (SA104470976_00601): Non-ribosomal peptide synthetase module protein, siderophore biosynthesis [K12237]

The pathway described above: Biosynthesis of siderophore group nonribosomal peptides - Vibrio paracholerae
KEGG pathway vpl01053
Class: Metabolism > Metabolism of terpenoids and polyketides
